Sulfur metabolism - Swingsia samuiensis
KEGG pathway ssam00920
Organism: Swingsia samuiensis (Prokaryotes > Bacteria > Alphaproteobacteria > Swingsia)
Genes are placed on KEGG's reference pathway by orthology. The organism may not use every step.
Class: Metabolism > Energy metabolism

Sulfur is an essential element for life and the metabolism of organic sulfur compounds plays an important role in the global sulfur cycle. Sulfur occurs in various oxidation states ranging from +6 in sulfate to -2 in sulfide (H2S). Sulfate reduction can occur in both an energy consuming assimilatory pathway and an energy producing dissimilatory pathway. The assimilatory pathway, which is found in a wide range of organisms, produces reduced sulfur compounds for the biosynthesis of S-containing amino acids and does not lead to direct excretion of sulfide. In the dissimilatory pathway, which is restricted to obligatory anaerobic bacterial and archaeal lineages, sulfate (or sulfur) is the terminal electron acceptor of the respiratory chain producing large quantities of inorganic sulfide. Both pathways start from the activation of sulfate by reaction with ATP to form adenylyl sulfate (APS). In the assimilatory pathway APS is converted to 3'-phosphoadenylyl sulfate (PAPS) and then reduced to sulfite, and sulfite is further reduced to sulfide by the assimilatory sulfite reductase. In the dissimilatory pathway APS is directly reduced to sulfite, and sulfite is further reduced to sulfide by the dissimilatory sulfite reductase. The capacity for oxidation of sulfur is quite widespread among bacteria and archaea, comprising phototrophs and chemolithoautotrophs. The SOX (sulfur-oxidation) system is a well-known sulfur oxidation pathway and is found in both photosynthetic and non-photosynthetic sulfur-oxidizing bacteria. Green sulfur bacteria and purple sulfur bacteria carry out anoxygenic photosynthesis with reduced sulfur compounds such as sulfide and elemental sulfur, as well as thiosulfate (in some species with the SOX system), as the electron donor for photoautotrophic growth. In some chemolithoautotrophic sulfur oxidizers (such as Thiobacillus denitrificans), it has been suggested that dissimilatory sulfur reduction enzymes operate in the reverse direction, forming a sulfur oxidation pathway from sulfite to APS and then to sulfate.

Cysteine biosynthesis, serine => cysteine (module M00021, complete in this genome):
1) L-Serine => O-Acetyl-L-serine. L-Serine + Acetyl-CoA <=> O-Acetyl-L-serine + CoA (R00586, EC 2.3.1.30). Catalysed by serine O-acetyltransferase: cysE (E3D00_05575).
2) O-Acetyl-L-serine + Hydrogen sulfide => L-Cysteine. O-Acetyl-L-serine + Hydrogen sulfide <=> L-Cysteine + Acetate (R00897, EC 2.5.1.47). Catalysed by cysteine synthase: E3D00_02675, cysK (E3D00_03220).

Further reactions:
  Sulfate <=> Adenylyl sulfate. ATP + Sulfate <=> Diphosphate + Adenylyl sulfate (R00529, EC 2.7.7.4). Catalysed by bifunctional enzyme CysN/CysC: cysC (E3D00_04020).
  Adenylyl sulfate => 3'-Phosphoadenylyl sulfate. ATP + Adenylyl sulfate <=> ADP + 3'-Phosphoadenylyl sulfate (R00509, EC 2.7.1.25). Catalysed by bifunctional enzyme CysN/CysC: cysC.
  3'-Phosphoadenylyl sulfate => Sulfite. Thioredoxin + 3'-Phosphoadenylyl sulfate <=> Thioredoxin disulfide + Sulfite + Adenosine 3',5'-bisphosphate (R02021, EC 1.8.4.8). Catalysed by phosphoadenosine phosphosulfate reductase: E3D00_04030.
  Sulfite <=> Hydrogen sulfide. Hydrogen sulfide + 3 NADP+ + 3 H2O <=> Sulfite + 3 NADPH + 3 H+ (R00858, EC 1.8.1.2). Catalysed by sulfite reductase (NADPH) hemoprotein beta-component: E3D00_03890.
  3'-Phosphoadenylyl sulfate => Adenylyl sulfate. 3'-Phosphoadenylyl sulfate + H2O <=> Adenylyl sulfate + Orthophosphate (R00508, EC 3.1.3.7). Catalysed by 3'(2'), 5'-bisphosphate nucleotidase: E3D00_01640.
  O-Succinyl-L-homoserine + Hydrogen sulfide => Succinate + L-Homocysteine. O-Succinyl-L-homoserine + Hydrogen sulfide <=> L-Homocysteine + Succinate (R01288, EC 2.5.1.-). Catalysed by O-succinylhomoserine sulfhydrylase: metZ (E3D00_06670).
  Hydrogen sulfide => Polysulfide. n Hydrogen sulfide + n Quinone <=> Polysulfide + n Hydroquinone (R10152, EC 1.8.5.4). Catalysed by sulfide:quinone oxidoreductase: E3D00_04090.
  Thiosulfate => Sulfite. Thiosulfate + Cyanide ion <=> Sulfite + Thiocyanate (R01931, EC 2.8.1.1). Catalysed by thiosulfate/3-mercaptopyruvate sulfurtransferase: E3D00_00340.
  L-Homoserine => O-Succinyl-L-homoserine. Succinyl-CoA + L-Homoserine <=> CoA + O-Succinyl-L-homoserine (R01777, EC 2.3.1.46). Catalysed by homoserine O-acetyltransferase/O-succinyltransferase: E3D00_01150.
  Taurine => Sulfite. Taurine + 2-Oxoglutarate + Oxygen <=> Sulfite + Aminoacetaldehyde + Succinate + CO2 (R05320, EC 1.14.11.17). Catalysed by taurine dioxygenase: tauD (E3D00_03565).

Compounds on the reference map, across all species:
Acetate; Succinate; 3'-Phosphoadenylyl sulfate; Adenosine 3',5'-bisphosphate; Sulfate; L-Serine; Acetaldehyde; Sulfur; Sulfite; L-Cysteine; L-Homocysteine; Adenylyl sulfate; Taurine; L-Homoserine; Hydrogen sulfide; Thiosulfate; Methanethiol; Dimethyl sulfide; O-Acetyl-L-serine; O-Succinyl-L-homoserine; Trithionate; Tetrathionate; 2-(Methylthio)ethanesulfonate; S,S-Dimethyl-beta-propiothetin; 3-(Methylthio)propanoate; Dimethyl sulfone; Dimethyl sulfoxide; Methanesulfonic acid; Alkanesulfonate; S-Sulfanylglutathione; Polysulfide; 3-(Methylthio)propanoyl-CoA; 3-(Methylthio)acryloyl-CoA; Protein-trisulfide

Modules complete in this genome:
  Cysteine biosynthesis, serine => cysteine (M00021)

Related pathways:
  Glycine, serine and threonine metabolism; Cysteine and methionine metabolism; Methane metabolism; Other carbon fixation pathways
